L-phenylalanine biosynthesis in Raphanus sativus

Class: Amino-acid biosynthesis. Proteins placed by automatic annotation (unreviewed entries).

Sub-pathway: L-phenylalanine from L-arogenate
Step 1 of 1: arogenate dehydratase (EC 4.2.1.91). Genes: LOC108833130 (A0A6J0LQE1), LOC108843520 (A0A6J0MLB1), LOC108855202 (A0A6J0NL16), LOC108856376 (A0A6J0NNF3), LOC108857314 (A0A6J0NQQ2), LOC108863458 (A0A6J0P9P5)
  L-arogenate + H(+) = L-phenylalanine + CO2 + H2O [RHEA:12536]

Sub-pathway: phenylpyruvate from prephenate
Step 1 of 1: prephenate dehydratase (EC 4.2.1.51); arogenate dehydratase (EC 4.2.1.91). Genes: LOC108820626 (A0A6J0KMC1), LOC108856936 (A0A6J0NQB7), LOC108860851 (A0A6J0NZL5)
  prephenate + H(+) = 3-phenylpyruvate + CO2 + H2O [RHEA:21648]
  L-arogenate + H(+) = L-phenylalanine + CO2 + H2O [RHEA:12536]
